MapMan bin: Solute transport > channels > MCU calcium uniporter complex
Species: Brassica rapa
Database: MapMan bin assignment (PLAZA 5.0)
Identifier: 24.3.15
Parent bin: Solute transport > channels
Child terms with annotated genes: Solute transport > channels > MCU calcium uniporter complex > channel component MCU (11); Solute transport > channels > MCU calcium uniporter complex > regulator component MICU (1)

Solute transport > channels > MCU calcium uniporter complex > channel component MCU (11):
BraA07t30545Z, BraA03t15528Z, BraA09t41067Z, BraA06t23838Z, BraA02t07749Z, BraA01t02905Z, BraA04t17432Z, BraA01t00197Z, BraA02t09363Z, BraA07t29456Z, BraA09t36634Z

Solute transport > channels > MCU calcium uniporter complex > regulator component MICU (1):
BraA01t00590Z
